O-glycan degradation in Neisseria mucosa C102
Subsystem of AGORA2 Neisseria mucosa C102, a genome-scale metabolic model of Neisseria mucosa C102, version 2.01. It holds 4 reactions and 1 gene.
Reactions are grouped by the subsystem they have in other AGORA2 strains.

reaction | equation | compartment | EC | gene rule | PMID
GD1BS: GD1b synthase | CMP-N-acetyl-beta-neuraminate(2-) + ganglioside GM1 <=> CMP + GD1b + H+ | cytoplasm | - | HMPREF0604_RS05885 | -
GD2S: GD2 synthase | N-Acetyl-D-galactosaminyl-1,4-beta-N-acetylneuraminyl-2,3-alpha-D- galactosyl-1,4-beta-D-glucosylceramide + CMP-N-acetyl-beta-neuraminate(2-) <=> CMP + GD2 + H+ | cytoplasm | - | HMPREF0604_RS05885 | -
GQ1S: GQ1 synthase | CMP-N-acetyl-beta-neuraminate(2-) + GT1a <=> CMP + GQ1 + H+ | cytoplasm | - | HMPREF0604_RS05885 | -
GT1BS: GT1b synthase | CMP-N-acetyl-beta-neuraminate(2-) + N-acetylneuraminosyl-D-galactosyl-N-acetyl-D-galactosaminyl-(N-acetylneuraminosyl)-D-galactosyl-D-glucosylceramide dianion <=> CMP + GT1b + H+ | cytoplasm | - | HMPREF0604_RS05885 | -